Translation factors in Falsihalocynthiibacter arcticus PAMC 20958

Genome GCF_000812665.2 (Alphaproteobacteria); 11 of 21 orthologous groups present.

- TufA, Translation elongation factor EF-Tu, a GTPase (COG0050): RC74_RS04300 (WP_062628133.1, 392 aa), RC74_RS04390 (WP_062628136.1, 392 aa)
- Pth, Peptidyl-tRNA hydrolase (COG0193; EC 3.1.1.29): RC74_RS02765 (WP_039001521.1, 228 aa)
- PrfA, Protein chain release factor RF1 (COG0216): RC74_RS19425 (WP_039000620.1, 349 aa)
- Efp, Translation elongation factor P (EF-P)/translation initiation factor 5A (eIF-5A) (COG0231): RC74_RS10185 (WP_039004621.1, 188 aa)
- Tsf, Translation elongation factor EF-Ts (COG0264): RC74_RS16710 (WP_039003568.1, 291 aa)
- InfC, Translation initiation factor IF-3 (COG0290): RC74_RS19590 (WP_082802370.1, 181 aa)
- InfA, Translation initiation factor IF-1 (COG0361): RC74_RS01835 (WP_039004513.1, 72 aa)
- FusA, Translation elongation factor EF-G, a GTPase (COG0480): RC74_RS04305 (WP_039003447.1, 705 aa)
- InfB, Translation initiation factor IF-2, a GTPase (COG0532): RC74_RS06075 (WP_039002827.1, 840 aa)
- PrfB, Protein chain release factor PrfB (COG1186): RC74_RS06530 (WP_039000309.1, 140 aa), RC74_RS15145 (WP_039002092.1, 374 aa)
- PrfC, Peptide chain release factor RF-3 (COG4108): RC74_RS19815 (WP_039000524.1, 535 aa)
Not found in this genome: SUI1 (COG0023), SUI2 (COG1093), GCD2 (COG1184), eRF1 (COG1503), GCD7 (COG1601), TIF6 (COG1976), EFB1 (COG2092), SelB (COG3276), TEF1 (COG5256), GCD11 (COG5257)
